AICA-ribosuria pathway
Mus musculus, Rat Genome Database Pathway Ontology annotations

A condition resulting from alterations in the de novo purine biosynthetic pathway and due to defects in the enzyme catalyzing the final steps.

Identifier: PW:0002294
Synonyms: AICAR Transformylase/IMP Cyclohydrloase Deficiency Pathway; AICAR Transformylase Inosine Monophosphate Cyclohydrolase Deficiency Pathway
Parent terms: is a sensory system disease pathway; is a inborn error of metabolism pathway
Evidence codes: ISO sequence orthology

Genes annotated directly: ISO from SMPDB (37):
- Ada (adenosine deaminase)
- Adcy10 (adenylate cyclase 10)
- Adsl (adenylosuccinate lyase)
- Adss2 (adenylosuccinate synthase 2)
- Ak1 (adenylate kinase 1)
- Ampd1 (adenosine monophosphate deaminase 1)
- Aprt (adenine phosphoribosyl transferase)
- Atad1 (ATPase family, AAA domain containing 1)
- Atic (5-aminoimidazole-4-carboxamide ribonucleotide formyltransferase/IMP cyclohydrolase)
- Dguok (deoxyguanosine kinase)
- Entpd5 (ectonucleoside triphosphate diphosphohydrolase 5)
- Entpd8 (ectonucleoside triphosphate diphosphohydrolase 8)
- Gart (phosphoribosylglycinamide formyltransferase)
- Gda (guanine deaminase)
- Gmpr (guanosine monophosphate reductase)
- Gmps (guanine monophosphate synthetase)
- Gucy1a2 (guanylate cyclase 1, soluble, alpha 2)
- Gucy1b1 (guanylate cyclase 1, soluble, beta 1)
- Guk1 (guanylate kinase 1)
- Hprt1 (hypoxanthine phosphoribosyltransferase 1)
- Impdh1 (inosine monophosphate dehydrogenase 1)
- Itpa (inosine triphosphatase (nucleoside triphosphate pyrophosphatase))
- Nme6 (NME/NM23 nucleoside diphosphate kinase 6)
- Nt5c2 (5'-nucleotidase, cytosolic II)
- Nudt2 (nudix hydrolase 2)
- Nudt5 (nudix hydrolase 5)
- Paics (phosphoribosylaminoimidazole carboxylase, phosphoribosylaminoribosylaminoimidazole, succinocarboxamide synthetase)
- Pde10a (phosphodiesterase 10A)
- Pde4d (phosphodiesterase 4D, cAMP specific)
- Pfas (phosphoribosylformylglycinamidine synthase (FGAR amidotransferase))
- Pnp2 (purine-nucleoside phosphorylase 2)
- Ppat (phosphoribosyl pyrophosphate amidotransferase)
- Prps1l1 (phosphoribosyl pyrophosphate synthetase 1-like 1)
- Rrm1 (ribonucleotide reductase M1)
- Rrm2 (ribonucleotide reductase M2)
- Txn1 (thioredoxin 1)
- Xdh (xanthine dehydrogenase)
